Mureine biosynthesis in Bernardetia litoralis DSM 6794

Genome GCF_000265505.1 (Bacteroidota); 11 of 11 orthologous groups present.

- MurA, UDP-N-acetylglucosamine enolpyruvyl transferase (COG0766; EC 2.5.1.7): FLELI_RS17750 (WP_014799355.1, 442 aa)
- MurB, UDP-N-acetylmuramate dehydrogenase (COG0812; 1.3.1.98): FLELI_RS11835 (WP_014798217.1, 346 aa)
- MurC, UDP-N-acetylmuramate-alanine ligase (COG0773; EC 6.3.2.8): FLELI_RS04945 (WP_014796923.1, 500 aa), FLELI_RS17725 (WP_014799350.1, 454 aa)
- MurD, UDP-N-acetylmuramoylalanine-D-glutamate ligase (COG0771; EC 6.3.2.9): FLELI_RS18075 (WP_041264967.1, 458 aa)
- MurE, UDP-N-acetylmuramyl tripeptide synthase (COG0769; EC 6.3.2.13): FLELI_RS14685 (WP_014798769.1, 490 aa)
- MurF, UDP-N-acetylmuramyl pentapeptide synthase (COG0770; EC 6.3.2.10): FLELI_RS07435 (WP_014797401.1, 851 aa), FLELI_RS08205 (WP_014797547.1, 453 aa)
- Rfe, UDP-N-acetylmuramyl pentapeptide phosphotransferase/UDP-N-acetylglucosamine-1-phosphate transferase (COG0472; EC 2.7.8.13): FLELI_RS08715 (WP_014797634.1, 356 aa), FLELI_RS13850 (WP_014798615.1, 406 aa)
- MurG, UDP-N-acetylglucosamine:LPS N-acetylglucosamine transferase (COG0707; EC 2.4.1.227): FLELI_RS16345 (WP_014799085.1, 370 aa)
- MurI, Glutamate racemase (COG0796; EC 5.1.1.3): FLELI_RS09480 (WP_014797773.1, 288 aa)
- DdlA, D-alanine-D-alanine ligase (COG1181; EC 6.3.2.4): FLELI_RS01220 (WP_157698885.1, 624 aa)
- Alr, Alanine racemase (COG0787; EC 5.1.1.1): FLELI_RS04225 (WP_014796786.1, 386 aa), FLELI_RS07435 (WP_014797401.1, 851 aa)
